Organism: Ustilago bromivora. Proteins placed by automatic annotation (unreviewed entries).

Member: nitrite reductase [NAD(P)H] (EC 1.7.1.4); nitrite reductase (NADH) (EC 1.7.1.15). Genes: UBRO2_02162 (A0A1K0G9V3)
  NH4(+) + 3 NAD(+) + 2 H2O = nitrite + 3 NADH + 5 H(+) [RHEA:24628]
  NH4(+) + 3 NADP(+) + 2 H2O = nitrite + 3 NADPH + 5 H(+) [RHEA:24632]

Pathway: nitrate reduction (assimilation) (nitrogen metabolism) in Ustilago bromivora.
